Organism: Aegilops tauschii
Source: MapMan bin assignment (PLAZA 5.0)

Genes assigned to this bin (3):
- AET1Gv20327000
- AET3Gv20849400
- AET5Gv21177100

MapMan bin: External stimuli response > symbiont > symbiosis signalling pathway > calcium cation channel (DMI1/Pollux/Castor)
Identifier: 26.10.1.4
Parent bin: External stimuli response > symbiont > symbiosis signalling pathway
